Organism: Lupinus albus
Source: MapMan bin assignment (PLAZA 5.0)

Genes assigned to this bin (2):
- Lalb_Chr02g0159331
- Lalb_Chr21g0318691

MapMan bin: Carbohydrate metabolism > starch metabolism > biosynthesis > starch synthase activities > starch synthase (SSII)
Identifier: 3.2.2.4.2
Parent bin: Carbohydrate metabolism > starch metabolism > biosynthesis > starch synthase activities
